# cGMP-PKG signaling pathway - Capra hircus (goat)
KEGG pathway chx04022
Organism: Capra hircus (goat) (Eukaryotes > Animals > Mammals > Artiodactyla)
Genes are placed on KEGG's reference pathway by orthology. The organism may not use every step.
Class: Environmental Information Processing > Signal transduction

Cyclic GMP (cGMP) is the intracellular second messenger that mediates the action of nitric oxide (NO) and natriuretic peptides (NPs), regulating a broad array of physiologic processes. The elevated intracellular cGMP level exerts its physiological action through two forms of cGMP-dependent protein kinase (PKG), cGMP-regulated phosphodiesterases (PDE2, PDE3) and cGMP-gated cation channels, among which PKGs might be the primary mediator. PKG1 isoform-specific activation of established substrates leads to reduction of cytosolic calcium concentration and/or decrease in the sensitivity of myofilaments to Ca2+ (Ca2+-desensitization), resulting in smooth muscle relaxation. In cardiac myocyte, PKG directly phosphorylates a member of the transient potential receptor canonical channel family, TRPC6, suppressing this nonselective ion channel's Ca2+ conductance, G-alpha-q agonist-induced NFAT activation, and myocyte hypertrophic responses. PKG also opens mitochondrial ATP-sensitive K+ (mitoKATP) channels and subsequent release of ROS triggers cardioprotection.

Interactions and regulation (reference wiring, genes placed by orthology):
- AGTR1 group (AGTR1, EDNRA, EDNRB, ADRA1A, ADRA1B, ADRA1D, ADRA2A, ADRA2B, ADRA2C) activates GNA11/102189950 [GNAQ] and GNA12/GNA13.
- AGTR1 group indirectly activates TRPC6.
- GNA11/102189950 [GNAQ] activates PLCB2 group (PLCB2, PLCB4, PLCB1, PLCB3).
- PLCB2 group activates D-myo-Inositol 1,4,5-trisphosphate.
- D-myo-Inositol 1,4,5-trisphosphate activates ITPR1/ITPR2/ITPR3.
- GNA12/GNA13 indirectly activates RHOA.
- RHOA activates ROCK1/ROCK2.
- ROCK1/ROCK2 inhibits PPP1CB group (PPP1CB, PPP1CC, PPP1CA, PPP1R12A) by phosphorylation.
- PPP1CB group inhibits MYL9 by phosphorylation.
- PPP3CA group (PPP3CA, PPP3CC, PPP3CB, PPP3R2, PPP3R1) activates NFATC1/NFATC3/NFATC4 by dephosphorylation.
- NFATC1/NFATC3/NFATC4 binds MEF2A group (MEF2A, MEF2B, MEF2C, MEF2D) and the complex of GATA4 + SRF.
- NFATC1/NFATC3/NFATC4 induces expression of 102181869 [MYH6_7]/106502520 [MYH6_7], NPPB and TRPC6.
- Calcium cation activates CALM3 group (CALM3, CALML4, CALM2, CALM1, CALML6, 102175311 [CALM], 106502751 [CALM]).
- CALM3 group activates MYLK4 group (MYLK4, MYLK3, MYLK2, MYLK).
- MYLK4 group activates MYL9 by phosphorylation.
- NPPA activates NPR1.
- NPR1 activates 3',5'-Cyclic GMP.
- 3',5'-Cyclic GMP activates PRKG1/PRKG2, CNGA1/CNGB1 and PDE2A.
- 3',5'-Cyclic GMP inhibits PDE3A/PDE3B.
- PRKG1/PRKG2 activates SLC8A2/SLC8A3/SLC8A1, ATP1A3 group (ATP1A3, ATP1A1, ATP1B1, ATP1B4, ATP1B3, ATP1B2, FXYD2, 102186069 [ATP1A], 102186539 [ATP1A], 108633809 [ATP1B]) and ATP2B3 group (ATP2B3, ATP2B1, ATP2B2, 102176524 [ATP2B]).
- PRKG1/PRKG2 indirectly activates PRKCE.
- PRKG1/PRKG2 activates KCNMA1 group (KCNMA1, KCNU1, KCNMB1, KCNMB2, KCNMB3, KCNMB4), RGS2/102183454 [RGS2], GTF2I, IRAG1, PLN, CREB1 group (CREB1, ATF2, ATF4, CREB3L2, CREB3L3, CREB3, CREB3L4, CREB3L1, CREB5, ATF6B), BAD, VASP, RAF1 and PPP1CB group by phosphorylation.
- PRKG1/PRKG2 inhibits TRPC6, CACNA1C group (CACNA1C, CACNA1D, CACNA1F, CACNA1S) and PLCB2 group by phosphorylation.
- RGS2/102183454 [RGS2] indirectly inhibits GNA11/102189950 [GNAQ].
- KCNMA1 group inhibits CACNA1C group.
- IRAG1 inhibits ITPR1/ITPR2/ITPR3.
- PLN binds ATP2A2/ATP2A3/ATP2A1.
- PRKCE activates KCNJ8.
- RAF1 activates MAP2K1/MAP2K2 by phosphorylation.
- MAP2K1/MAP2K2 activates MAPK1/MAPK3 by phosphorylation.
- NPPB activates NPR1.
- NPPC activates NPR2.
- NPR2 activates 3',5'-Cyclic GMP.
- ADCY1 group (ADCY1, ADCY2, ADCY3, ADCY4, ADCY5, ADCY6, ADCY7, ADCY8, ADCY9) activates 3',5'-Cyclic AMP.
- Hydrogen peroxide indirectly activates PRKCE.
- PRKCE inhibits VDAC1 group (VDAC1, VDAC2, VDAC3, SLC25A4, SLC25A5, SLC25A31, PPIF, 102178813 [SLC25A4S]).
- INS activates INSR.
- INSR activates IRS1/IRS2/IRS4.
- IRS1/IRS2/IRS4 activates PIK3CG/PIK3R6/PIK3R5.
- PIK3CG/PIK3R6/PIK3R5 activates AKT1/AKT3/AKT2.
- AKT1/AKT3/AKT2 activates NOS3 by phosphorylation.
- NOS3 activates Nitric oxide.
- Nitric oxide activates GUCY1A1 group (GUCY1A1, GUCY1A2, GUCY1B1, 102182418 [GUCY1B]).
- GUCY1A1 group activates 3',5'-Cyclic GMP.
- KNG1 activates BDKRB2.
- BDKRB2 activates GNAI2/GNAI1/GNAI3.
- GNAI2/GNAI1/GNAI3 activates PIK3CG/PIK3R6/PIK3R5.
- Adenosine activates ADORA1/ADORA3.
- ADORA1/ADORA3 activates GNAI2/GNAI1/GNAI3.
- OPRD1 activates GNAI2/GNAI1/GNAI3.
- ADRB1/ADRB2/ADRB3 activates GNAI2/GNAI1/GNAI3.
- GNAI2/GNAI1/GNAI3 activates NOS3.

Genes:
- MYLK4 (102181454): myosin light chain kinase family member 4 isoform X1 [K00907; EC 2.7.11.18]
- MYLK3 (102181980): myosin light chain kinase 3 isoform X1 [K00907; EC 2.7.11.18]
- MYLK2 (102182147): myosin light chain kinase 2, skeletal/cardiac muscle [K00907; EC 2.7.11.18]
- MYLK (102190641): LOW QUALITY PROTEIN: myosin light chain kinase, smooth muscle [K00907; EC 2.7.11.18]
- FXYD2 (102187334): sodium/potassium-transporting ATPase subunit gamma isoform X1 [K01538]
- ATP1A3 (102179588): sodium/potassium-transporting ATPase subunit alpha-3 isoform X1 [K01539; EC 7.2.2.13]
- ATP1A1 (102183561): sodium/potassium-transporting ATPase subunit alpha-1 [K01539; EC 7.2.2.13]
- 102186069: sodium/potassium-transporting ATPase subunit alpha-4 isoform X1 [K01539; EC 7.2.2.13]
- 102186539: sodium/potassium-transporting ATPase subunit alpha-2 [K01539; EC 7.2.2.13]
- ATP1B1 (102168373): sodium/potassium-transporting ATPase subunit beta-1 [K01540]
- ATP1B4 (102183405): protein ATP1B4 isoform X1 [K01540]
- ATP1B3 (102188357): sodium/potassium-transporting ATPase subunit beta-3 [K01540]
- ATP1B2 (102191649): sodium/potassium-transporting ATPase subunit beta-2 [K01540]
- 108633809: sodium/potassium-transporting ATPase subunit beta-3 [K01540]
- BAD (102189930): bcl2-associated agonist of cell death [K02158]
- CALM3 (102169697): calmodulin [K02183]
- CALML4 (102171428): calmodulin-like protein 4 isoform X1 [K02183]
- CALM2 (102172164): calmodulin isoform X1 [K02183]
- 102175311: calmodulin [K02183]
- CALM1 (102185007): calmodulin [K02183]
- CALML6 (102187248): LOW QUALITY PROTEIN: calmodulin-like protein 6 [K02183]
- 106502751: calmodulin-like protein 3 [K02183]
- GTF2I (102190656): general transcription factor II-I isoform X1 [K03121]
- KNG1 (102174978): kininogen-1 isoform X1 [K03898]
- BDKRB2 (102187899): B2 bradykinin receptor [K03916]
- ADRA1A (102182788): alpha-1A adrenergic receptor isoform X1 [K04135]
- ADRA1B (102179850): alpha-1B adrenergic receptor [K04136]
- ADRA1D (102169770): alpha-1D adrenergic receptor [K04137]
- ADRA2A (102187024): adrenergic receptor alpha-2A [K04138]
- ADRA2B (102175860): adrenergic receptor alpha-2B [K04139]
- ADRA2C (102181288): adrenergic receptor alpha-2C [K04140]
- ADRB1 (102187558): beta-1 adrenergic receptor [K04141]
- ADRB2 (102179381): beta-2 adrenergic receptor [K04142]
- ADRB3 (106503668): beta-3 adrenergic receptor [K04143]
- AGTR1 (102174163): type-1 angiotensin II receptor [K04166]
- EDNRA (102174144): endothelin-1 receptor isoform X1 [K04197]
- EDNRB (102186699): endothelin B receptor [K04198]
- OPRD1 (102174787): delta-type opioid receptor [K04213]
- ADORA1 (102181801): adenosine receptor A1 [K04265]
- ADORA3 (102177769): adenosine receptor A3 [K04268]
- GNA12 (102185175): guanine nucleotide-binding protein subunit alpha-12 isoform X1 [K04346]
- PPP3CA (102176770): serine/threonine-protein phosphatase 2B catalytic subunit alpha isoform isoform X1 [K04348; EC 3.1.3.16]
- PPP3CC (102179767): serine/threonine-protein phosphatase 2B catalytic subunit gamma isoform isoform X1 [K04348; EC 3.1.3.16]
- PPP3CB (102184033): serine/threonine-protein phosphatase 2B catalytic subunit beta isoform isoform X1 [K04348; EC 3.1.3.16]
- RAF1 (108638619): RAF proto-oncogene serine/threonine-protein kinase [K04366; EC 2.7.11.1]
- MAP2K1 (102190520): dual specificity mitogen-activated protein kinase kinase 1 isoform X4 [K04368; EC 2.7.12.2]
- MAP2K2 (102175285): dual specificity mitogen-activated protein kinase kinase 2 [K04369; EC 2.7.12.2]
- MAPK1 (102186040): mitogen-activated protein kinase 1 [K04371; EC 2.7.11.24]
- MAPK3 (102188824): mitogen-activated protein kinase 3 [K04371; EC 2.7.11.24]
- ATF4 (102185072): cyclic AMP-dependent transcription factor ATF-4 [K04374]
- SRF (102173700): serum response factor [K04378]
- NFATC1 (102188180): nuclear factor of activated T-cells, cytoplasmic 1 isoform X1 [K04446]
- ATF2 (102180634): LOW QUALITY PROTEIN: cyclic AMP-dependent transcription factor ATF-2 [K04450]
- MEF2C (102175290): myocyte-specific enhancer factor 2C [K04454]
- AKT1 (100860904): RAC-alpha serine/threonine-protein kinase [K04456; EC 2.7.11.1]
- AKT3 (102174051): RAC-gamma serine/threonine-protein kinase isoform X1 [K04456; EC 2.7.11.1]
- AKT2 (102187521): RAC-beta serine/threonine-protein kinase [K04456; EC 2.7.11.1]
- RHOA (102181169): transforming protein RhoA [K04513]
- ROCK1 (102171022): rho-associated protein kinase 1 [K04514; EC 2.7.11.39]
- INS (108634241): insulin [K04526]
- INSR (102168996): insulin receptor isoform X1 [K04527; EC 2.7.10.1]
- GNAI2 (100860765): guanine nucleotide-binding protein G(i) subunit alpha-2 [K04630]
- GNAI1 (102185804): guanine nucleotide-binding protein G(i) subunit alpha-1 [K04630]
- GNAI3 (108635583): guanine nucleotide-binding protein G(k) subunit alpha [K04630]
- 102189950: guanine nucleotide-binding protein G(q) subunit alpha [K04634]
- GNA11 (102177328): guanine nucleotide-binding protein subunit alpha-11 [K04635]
- GNA13 (102170818): guanine nucleotide-binding protein subunit alpha-13 [K04639]
- CACNA1C (100861292): voltage-dependent L-type calcium channel subunit alpha-1C isoform X1 [K04850]
- CACNA1D (102174706): voltage-dependent L-type calcium channel subunit alpha-1D [K04851]
- CACNA1F (102189746): voltage-dependent L-type calcium channel subunit alpha-1F isoform X1 [K04853]
- CACNA1S (102176151): voltage-dependent L-type calcium channel subunit alpha-1S [K04857]
- KCNMA1 (102186276): calcium-activated potassium channel subunit alpha-1 isoform X1 [K04936]
- KCNMB1 (102185781): calcium-activated potassium channel subunit beta-1 [K04937]
- KCNMB2 (102169423): calcium-activated potassium channel subunit beta-2 [K04938]
- KCNMB3 (102168667): calcium-activated potassium channel subunit beta-3 isoform X2 [K04939]
- KCNMB4 (102184787): calcium-activated potassium channel subunit beta-4 [K04941]
- CNGA1 (102187577): cyclic nucleotide gated channel alpha 1 [K04948]
- CNGB1 (102191362): cyclic nucleotide gated channel beta 1 [K04952]
- ITPR1 (102188092): inositol 1,4,5-trisphosphate receptor type 1 isoform X1 [K04958]
- ITPR2 (102170858): inositol 1,4,5-trisphosphate receptor type 2 [K04959]
- ITPR3 (102184768): inositol 1,4,5-trisphosphate receptor type 3 [K04960]
- TRPC6 (102177817): transient receptor potential cation channel subfamily C member 6 [K04969]
- KCNJ8 (102188479): potassium inwardly-rectifying channel subfamily J member 8 [K05001]
- KCNU1 (102184875): potassium channel subfamily U member 1 [K05274]
- SLC8A2 (102171644): sodium/calcium exchanger 2 [K05849]
- SLC8A3 (102177443): sodium/calcium exchanger 3 isoform X1 [K05849]
- SLC8A1 (102181964): sodium/calcium exchanger 1 isoform X1 [K05849]
- ATP2B3 (102168898): LOW QUALITY PROTEIN: plasma membrane calcium-transporting ATPase 3 [K05850; EC 7.2.2.10]
- ATP2B1 (102174093): plasma membrane calcium-transporting ATPase 1 isoform X1 [K05850; EC 7.2.2.10]
- 102176524: plasma membrane calcium-transporting ATPase 4 isoform X1 [K05850; EC 7.2.2.10]
- ATP2B2 (102187815): LOW QUALITY PROTEIN: plasma membrane calcium-transporting ATPase 2 [K05850; EC 7.2.2.10]
- PLN (102170148): cardiac phospholamban [K05852]
- ATP2A2 (102174960): sarcoplasmic/endoplasmic reticulum calcium ATPase 2 [K05853; EC 7.2.2.10]
- ATP2A3 (102180626): sarcoplasmic/endoplasmic reticulum calcium ATPase 3 isoform X1 [K05853; EC 7.2.2.10]
- ATP2A1 (102187450): sarcoplasmic/endoplasmic reticulum calcium ATPase 1 isoform X1 [K05853; EC 7.2.2.10]
- PLCB2 (102169966): 1-phosphatidylinositol 4,5-bisphosphate phosphodiesterase beta-2 isoform X1 [K05858; EC 3.1.4.11]
- PLCB4 (102180505): 1-phosphatidylinositol 4,5-bisphosphate phosphodiesterase beta-4 isoform X1 [K05858; EC 3.1.4.11]
- PLCB1 (102188148): 1-phosphatidylinositol 4,5-bisphosphate phosphodiesterase beta-1 isoform X1 [K05858; EC 3.1.4.11]
- PLCB3 (102189653): 1-phosphatidylinositol 4,5-bisphosphate phosphodiesterase beta-3 [K05858; EC 3.1.4.11]
- VDAC1 (102173290): voltage-dependent anion-selective channel protein 1 [K05862]
- SLC25A4 (100861351): ADP/ATP translocase 1 [K05863]
- SLC25A5 (102173075): ADP/ATP translocase 2 [K05863]
- SLC25A31 (102176546): ADP/ATP translocase 4 [K05863]
- 102178813: solute carrier family 25 (mitochondrial adenine nucleotide translocator), member 4/5/6/31 [K05863]
- CREB1 (102186065): cyclic AMP-responsive element-binding protein 1 isoform X1 [K05870]
- PPP3R2 (102177339): calcineurin subunit B type 2 [K06268]
- PPP3R1 (102182602): calcineurin subunit B type 1 isoform X1 [K06268]
- PPP1CB (102170985): serine/threonine-protein phosphatase PP1-beta catalytic subunit [K06269; EC 3.1.3.16]
- PPP1CC (102181064): serine/threonine-protein phosphatase PP1-gamma catalytic subunit [K06269; EC 3.1.3.16]
- PPP1CA (102181571): serine/threonine-protein phosphatase PP1-alpha catalytic subunit [K06269; EC 3.1.3.16]
- PPP1R12A (102183294): protein phosphatase 1 regulatory subunit 12A isoform X1 [K06270]
- VASP (102189153): vasodilator-stimulated phosphoprotein isoform X1 [K06274]
- IRS2 (108637286): insulin receptor substrate 2 [K07187]
- PRKG1 (102182753): cGMP-dependent protein kinase 1 isoform X2 [K07376; EC 2.7.11.12]
- ADCY1 (102180724): adenylate cyclase type 1 isoform X1 [K08041; EC 4.6.1.1]
- ADCY2 (102171922): adenylate cyclase type 2 [K08042; EC 4.6.1.1]
- ADCY3 (102169019): adenylate cyclase type 3 [K08043; EC 4.6.1.1]
- ADCY4 (102185469): adenylate cyclase type 4 isoform X1 [K08044; EC 4.6.1.1]
- ADCY5 (102189798): adenylate cyclase type 5 [K08045; EC 4.6.1.1]
- ADCY6 (102169557): adenylate cyclase type 6 [K08046; EC 4.6.1.1]
- ADCY7 (102185858): adenylate cyclase type 7 isoform X1 [K08047; EC 4.6.1.1]
- ADCY8 (102184919): adenylate cyclase type 8 isoform X1 [K08048; EC 4.6.1.1]
- ADCY9 (102188104): adenylate cyclase type 9 [K08049; EC 4.6.1.1]
- CREB5 (102190378): cyclic AMP-responsive element-binding protein 5 isoform X1 [K09047]
- CREB3L2 (102170199): cyclic AMP-responsive element-binding protein 3-like protein 2 [K09048]
- CREB3L3 (102174829): cyclic AMP-responsive element-binding protein 3-like protein 3 isoform X1 [K09048]
- CREB3 (102180221): cyclic AMP-responsive element-binding protein 3 isoform X1 [K09048]
- CREB3L4 (102183745): cyclic AMP-responsive element-binding protein 3-like protein 4 isoform X1 [K09048]
- CREB3L1 (102183893): cyclic AMP-responsive element-binding protein 3-like protein 1 [K09048]
- ATF6B (102171671): cyclic AMP-dependent transcription factor ATF-6 beta isoform X1 [K09049]
- GATA4 (102186866): transcription factor GATA-4 isoform X1 [K09183]
- MEF2A (102180703): myocyte-specific enhancer factor 2A [K09260]
- MEF2B (102188488): myocyte-specific enhancer factor 2B [K09261]
- MEF2D (102174260): myocyte-specific enhancer factor 2D [K09262]
- PPIF (102187374): peptidyl-prolyl cis-trans isomerase F, mitochondrial [K09565; EC 5.2.1.8]
- GUCY1A1 (102169692): guanylate cyclase soluble subunit alpha-3 [K12318; EC 4.6.1.2]
- GUCY1A2 (102184168): guanylate cyclase soluble subunit alpha-2 [K12318; EC 4.6.1.2]
- GUCY1B1 (102169406): guanylate cyclase soluble subunit beta-1 [K12319; EC 4.6.1.2]
- 102182418: LOW QUALITY PROTEIN: guanylate cyclase soluble subunit beta-2 [K12319; EC 4.6.1.2]
- NPR1 (102186447): atrial natriuretic peptide receptor 1 [K12323; EC 4.6.1.2]
- NPR2 (100861577): atrial natriuretic peptide receptor 2 precursor [K12324; EC 4.6.1.2]
- NPPA (102181974): natriuretic peptides A precursor [K12334]
- NPPB (108637755): natriuretic peptides B [K12335]
- NPPC (100861580): C-type natriuretic peptide precursor [K12336]
- IRAG1 (102174494): protein MRVI1 isoform X1 [K12337]
- MYL9 (102178087): myosin regulatory light polypeptide 9 isoform X1 [K12755]
- NOS3 (102185338): nitric oxide synthase, endothelial [K13242; EC 1.14.13.39]
- PDE3B (102190893): cGMP-inhibited 3',5'-cyclic phosphodiesterase B isoform X2 [K13296; EC 3.1.4.17]
- PDE5A (102191780): cGMP-specific 3',5'-cyclic phosphodiesterase isoform X2 [K13762; EC 3.1.4.35]
- VDAC2 (102169457): voltage-dependent anion-selective channel protein 2 [K15040]
- VDAC3 (102176666): voltage-dependent anion-selective channel protein 3 isoform X1 [K15041]
- IRS1 (102184858): insulin receptor substrate 1 [K16172]
- NFATC3 (102180958): nuclear factor of activated T-cells, cytoplasmic 3 isoform X1 [K17333]
- NFATC4 (102184725): nuclear factor of activated T-cells, cytoplasmic 4 [K17334]
- ROCK2 (102181692): rho-associated protein kinase 2 isoform X1 [K17388; EC 2.7.11.39]
- IRS4 (102179643): insulin receptor substrate 4 [K17446]
- 102181869: myosin-7 [K17751]
- 106502520: myosin-6 [K17751]
- PRKCE (102169016): protein kinase C epsilon type isoform X1 [K18050; EC 2.7.11.13]
- RGS2 (102168656): regulator of G-protein signaling 2 [K18154]
- 102183454: regulator of G-protein signaling 2 [K18154]
- PDE2A (102179217): cGMP-dependent 3',5'-cyclic phosphodiesterase [K18283; EC 3.1.4.17]
- PDE3A (102168704): cGMP-inhibited 3',5'-cyclic phosphodiesterase A [K19021; EC 3.1.4.17]
- PRKG2 (102172135): cGMP-dependent protein kinase 2 [K19477; EC 2.7.11.12]
- PIK3CG (102173256): phosphatidylinositol 4,5-bisphosphate 3-kinase catalytic subunit gamma isoform [K21289; EC 2.7.1.153]
- PIK3R6 (102172481): phosphoinositide 3-kinase regulatory subunit 6 isoform X1 [K21290]
- PIK3R5 (102172758): phosphoinositide 3-kinase regulatory subunit 5 isoform X1 [K21290]
